# Protein modification > phosphorylation > TKL protein kinase superfamily > MLK protein kinase families

Organism: Ananas comosus
Source: MapMan bin assignment (PLAZA 5.0)

Protein modification > phosphorylation > TKL protein kinase superfamily > MLK protein kinase families > protein kinase (MLK-I) (2):
- LOC109722345 (mitogen-activated protein kinase kinase kinase MLK4-like)
- Aco004384

Protein modification > phosphorylation > TKL protein kinase superfamily > MLK protein kinase families > protein kinase (MLK-II) (1):
- LOC109724718 (E3 ubiquitin-protein ligase KEG)

Protein modification > phosphorylation > TKL protein kinase superfamily > MLK protein kinase families > protein kinase (MLK-PP2C) (1):
Aco016509

Identifier: 18.4.1.31
Parent bin: Protein modification > phosphorylation > TKL protein kinase superfamily
Child terms with annotated genes: Protein modification > phosphorylation > TKL protein kinase superfamily > MLK protein kinase families > protein kinase (MLK-I) (2); Protein modification > phosphorylation > TKL protein kinase superfamily > MLK protein kinase families > protein kinase (MLK-II) (1); Protein modification > phosphorylation > TKL protein kinase superfamily > MLK protein kinase families > protein kinase (MLK-PP2C) (1)
